# DNA replication - Mesoplasma entomophilum
KEGG pathway ment03030
Organism: Mesoplasma entomophilum (Prokaryotes > Bacteria > Mycoplasmatota > Mesoplasma)
Projected from a reference pathway through KEGG orthologs, so not all of it need apply to this organism.
Only part of this genome's gene assignments is listed here.
Class: Genetic Information Processing > Replication and repair

## Genes
* ligA (CS528_00810): DNA ligase (NAD+) [K01972; EC 6.5.1.2]
* dnaB (CS528_00430): replicative DNA helicase [K02314; EC 5.6.2.3]
* dnaG (CS528_01430): DNA primase [K02316; EC 2.7.7.101]
* holA (CS528_01965): DNA polymerase III subunit delta [K02340; EC 2.7.7.7]
* dnaX (CS528_03745): DNA polymerase III subunit gamma/tau [K02343; EC 2.7.7.7]
